Organism: Metallosphaera hakonensis JCM 8857 = DSM 7519. Proteins placed by automatic annotation (unreviewed entries).

Member: GTP 3',8-cyclase (EC 4.1.99.22). Genes: moaA (DFR87_10660, A0A2U9IVP2)
  GTP + AH2 + S-adenosyl-L-methionine = (8S)-3',8-cyclo-7,8-dihydroguanosine 5'-triphosphate + 5'-deoxyadenosine + L-methionine + A + H(+) [RHEA:49576]
Member: cyclic pyranopterin monophosphate synthase (EC 4.6.1.17). Genes: moaC (DFR87_08245, A0A2U9IXB9)
  (8S)-3',8-cyclo-7,8-dihydroguanosine 5'-triphosphate = cyclic pyranopterin phosphate + diphosphate [RHEA:49580]
Other members. Genes: DFR87_03100 (A0A2U9IS54)

Pathway: molybdopterin biosynthesis (cofactor biosynthesis) in Metallosphaera hakonensis JCM 8857 = DSM 7519.
